4-aminobutanoate degradation in Tropilaelaps mercedesae

Class: Amino-acid degradation. Proteins placed by automatic annotation (unreviewed entries).

Member: succinate-semialdehyde dehydrogenase (NAD(+)) (EC 1.2.1.24); succinate-semialdehyde dehydrogenase [NAD(P)(+)] (EC 1.2.1.16). Genes: BIW11_08554 (A0A1V9XP30)
  succinate semialdehyde + NAD(+) + H2O = succinate + NADH + 2 H(+) [RHEA:13217]
